Pathway: RNA polymerase - Chlamydia poikilotherma
KEGG pathway chla03020
Organism: Chlamydia poikilotherma (Prokaryotes > Bacteria > Chlamydiota > Chlamydia)
The steps and any description are KEGG's general ones. This genome's genes are matched to them by orthology.
Class: Genetic Information Processing > Transcription

Genes:
* rpoB (C834K_0711): DNA-directed RNA polymerase subunit beta,DNA-directed RNA polymerase subunit beta,DNA-directed RNA polymerase, beta subunit,RNA polymerase Rpb2, domain 6 [K03043; EC 2.7.7.6]
* rpoC (C834K_0710): DNA-directed RNA polymerase subunit beta',DNA-directed RNA polymerase subunit beta',DNA-directed RNA polymerase, beta' subunit/160 kD subunit,DNA-directed RNA polymerase, beta' subunit,RNA polymerase Rpb1, domain 1 [K03046; EC 2.7.7.6]
* rpoA (C834K_0121): DNA-directed RNA polymerase subunit alpha,DNA-directed RNA polymerase subunit alpha,DNA-directed RNA polymerase, alpha subunit/40 kD subunit,DNA-directed RNA polymerase, alpha subunit,Bacterial RNA polymerase, alpha chain C terminal domain [K03040; EC 2.7.7.6]
